# Protein biosynthesis > organelle machinery > plastidial ribosome biogenesis > small ribosomal subunit proteome > component bS20c

Organism: Physcomitrium patens
Source: MapMan bin assignment (MapMan store resource 542)

Genes assigned to this bin (3):
- pp3c20_13390v3.1
- pp3c5_26800v3.1
- pp3c24_17080v3.1

Identifier: 17.6.2.3.20
Parent bin: Protein biosynthesis > organelle machinery > plastidial ribosome biogenesis > small ribosomal subunit proteome
